Organism: Thermosporothrix hazakensis. Proteins placed by automatic annotation (unreviewed entries).

Sub-pathway: AMP from ADP
Step 1 of 1: adenylate kinase (EC 2.7.4.3). Genes: adk (EI42_05090, A0A326U0T5)
  AMP + ATP = 2 ADP [RHEA:12973]

Sub-pathway: AMP from adenine
Step 1 of 1: adenine phosphoribosyltransferase (EC 2.4.2.7). Genes: apt (EI42_04263, A0A326U2C6)
  AMP + diphosphate = 5-phospho-alpha-D-ribose 1-diphosphate + adenine [RHEA:16609]

Pathway: AMP biosynthesis via salvage pathway (purine metabolism) in Thermosporothrix hazakensis.
